Organism: Asparagus officinalis
Source: MapMan bin assignment (PLAZA 5.0)

Genes assigned to this bin (2):
- evm.TU.AsparagusV1_07.3856.V1.1
- evm.TU.AsparagusV1_03.1128.V1.1

MapMan bin: RNA processing > RNA surveillance > mRNA deadenylation-dependent decay > mRNA deadenylation > CCR4-NOT complex > deadenylase component CCR4
Identifier: 16.4.2.1.2.1
Parent bin: RNA processing > RNA surveillance > mRNA deadenylation-dependent decay > mRNA deadenylation > CCR4-NOT complex
